UDP-alpha-D-glucuronate biosynthesis in Pandoraea sputorum

Class: Nucleotide-sugar biosynthesis. Proteins placed by automatic annotation (unreviewed entries).

Sub-pathway: UDP-alpha-D-glucuronate from UDP-alpha-D-glucose
Step 1 of 1: UDP-glucose 6-dehydrogenase (EC 1.1.1.22). Genes: tuaD (SAMEA4530655_03566, A0A239SND7)
  UDP-alpha-D-glucose + 2 NAD(+) + H2O = UDP-alpha-D-glucuronate + 2 NADH + 3 H(+) [RHEA:23596]
